Organism: Kribbella capetownensis. Proteins placed by automatic annotation (unreviewed entries).

Member: pyridoxal 5'-phosphate synthase (glutamine hydrolyzing) (EC 4.3.3.6). Genes: pdxS (E0H75_18420, A0A4R0JQ41)
  aldehydo-D-ribose 5-phosphate + D-glyceraldehyde 3-phosphate + L-glutamine = pyridoxal 5'-phosphate + L-glutamate + phosphate + 3 H2O + H(+) [RHEA:31507]
Member: pyridoxal 5'-phosphate synthase (glutamine hydrolyzing) (EC 4.3.3.6); glutaminase (EC 3.5.1.2). Genes: pdxT (E0H75_18430, A0A4R0JMY0)
  aldehydo-D-ribose 5-phosphate + D-glyceraldehyde 3-phosphate + L-glutamine = pyridoxal 5'-phosphate + L-glutamate + phosphate + 3 H2O + H(+) [RHEA:31507]
  L-glutamine + H2O = L-glutamate + NH4(+) [RHEA:15889]

Pathway: pyridoxal 5'-phosphate biosynthesis (cofactor biosynthesis) in Kribbella capetownensis.
